Clusters of the STRING functional association network
Organism: Arachis hypogaea

Mixed, incl. Protein arginine N-methyltransferase, and TAZ zinc finger, present in p300 and CBP: Ahy_B10g106499, Ahy_B07g086742, Ahy_B06g080568, Ahy_B05g074148, Ahy_B05g074628, Ahy_B05g076293, Ahy_B03g066591, Ahy_B01g053743, Ahy_A10g046776, Ahy_A09g041983, Ahy_A09g046259, Ahy_A08g037961, Ahy_A07g031452, Ahy_A07g032044, Ahy_A07g036813, Ahy_A06g027055, Ahy_A06g028672, Ahy_A04g021666, Ahy_A03g014002, Ahy_A01g001222
Mixed, incl. TAZ zinc finger, present in p300 and CBP, and Tellurite resistance protein TehB: Ahy_B07g086742, Ahy_B05g074628, Ahy_B03g066591, Ahy_A10g046776, Ahy_A07g031452, Ahy_A07g032044, Ahy_A04g021666, Ahy_A03g014002
Mixed, incl. Nucleosome assembly protein (NAP), and Structural constituent of chromatin: Ahy_B09g097100, Ahy_B09g098441, Ahy_B08g091247, Ahy_B08g094176, Ahy_B06g079912, Ahy_B06g080100, Ahy_B06g080319, Ahy_B06g080478, Ahy_B06g081829, Ahy_B06g084884, Ahy_B06g084864, Ahy_B05g074599, Ahy_B05g078070, Ahy_B04g069305, Ahy_B03g068296, Ahy_B02g057256, Ahy_B01g054969, Ahy_A10g051283, Ahy_A09g044056, Ahy_A08g038965, Ahy_A08g039193, Ahy_A08g040969, Ahy_A08g041299, Ahy_A07g033212, Ahy_A07g034560, Ahy_A07g036979, Ahy_A06g026377, Ahy_A06g026840, Ahy_A06g029820, Ahy_A06g029838, Ahy_A05g022162, Ahy_A05g023373, Ahy_A05g025533, Ahy_A04g017193, Ahy_A04g021358, Ahy_A03g012201, Ahy_A03g015748, Ahy_A03g016766, Ahy_A02g005523, Ahy_A02g009240, Ahy_A01g001634, Ahy_A01g004669
Mixed, incl. Glycosyltransferase family 92, and BRCT domain: Ahy_B09g097100, Ahy_B08g091247, Ahy_B06g079912, Ahy_B06g080319, Ahy_B06g080478, Ahy_B06g081829, Ahy_B06g084884, Ahy_B06g084864, Ahy_B05g078070, Ahy_B04g069305, Ahy_A09g044056, Ahy_A08g040969, Ahy_A08g041299, Ahy_A07g033212, Ahy_A07g034560, Ahy_A06g026840, Ahy_A06g029820, Ahy_A06g029838, Ahy_A05g025533, Ahy_A04g021358, Ahy_A03g012201, Ahy_A03g016766, Ahy_A01g004669
Mixed, incl. BRCT domain, and Linker histone H1/H5: Ahy_B09g097100, Ahy_B08g091247, Ahy_B06g079912, Ahy_B06g080319, Ahy_B06g080478, Ahy_B06g081829, Ahy_B06g084884, Ahy_B04g069305, Ahy_A09g044056, Ahy_A08g041299, Ahy_A07g033212, Ahy_A07g034560, Ahy_A06g026840, Ahy_A06g029820, Ahy_A04g021358, Ahy_A03g016766, Ahy_A01g004669
Mixed, incl. BRCA1-A complex, and ATP-dependent protease La (LON) substrate-binding domain: Ahy_B06g079912, Ahy_B06g080319, Ahy_B06g080478, Ahy_B06g081829, Ahy_B06g084884, Ahy_A08g041299, Ahy_A07g033212, Ahy_A07g034560, Ahy_A04g021358, Ahy_A03g016766, Ahy_A01g004669
Mixed, incl. BRCA1-A complex, and ATP-dependent protease La (LON) substrate-binding domain: Ahy_B06g080478, Ahy_B06g081829, Ahy_A08g041299, Ahy_A07g033212, Ahy_A04g021358, Ahy_A03g016766
Mixed, incl. Nucleosome assembly protein (NAP), and Linker histone H1/H5: Ahy_B09g098441, Ahy_B08g094176, Ahy_B06g080100, Ahy_B05g074599, Ahy_B03g068296, Ahy_B01g054969, Ahy_A10g051283, Ahy_A08g039193, Ahy_A07g036979, Ahy_A06g026377, Ahy_A05g022162, Ahy_A05g023373, Ahy_A04g017193, Ahy_A03g015748, Ahy_A02g005523, Ahy_A02g009240, Ahy_A01g001634
Mixed, incl. Nucleosome assembly protein (NAP), and Linker histone H1/H5: Ahy_B09g098441, Ahy_B05g074599, Ahy_B03g068296, Ahy_B01g054969, Ahy_A10g051283, Ahy_A08g039193, Ahy_A07g036979, Ahy_A06g026377, Ahy_A05g022162, Ahy_A02g005523, Ahy_A01g001634
Nucleosome assembly protein (NAP), and Linker histone H1/H5: Ahy_B09g098441, Ahy_A08g039193, Ahy_A06g026377, Ahy_A05g022162, Ahy_A01g001634
Mixed, incl. SWIB domain, and SMARCC, C-terminal: A0A444WPF2, A0A444WPP4, A0A444WR77, A0A444WV69, A0A444WV91, Ahy_B10g104249, Ahy_B10g106025, Ahy_A10g047191, Ahy_B10g106160, Ahy_B09g095325, Ahy_B09g096052, Ahy_B08g089020, Ahy_B09g100092, Ahy_B08g091096, Ahy_B06g081596, Ahy_B05g076907, Ahy_B05g078581, Ahy_B05g079524, Ahy_B04g070145, Ahy_B04g070143, Ahy_B04g072159, Ahy_B03g063532, Ahy_B03g068120, Ahy_B02g057297, Ahy_B02g058305, Ahy_B02g058758, Ahy_B01g054279, Ahy_B01g056106, Ahy_A10g047115, Ahy_A10g047225, Ahy_A09g042319, Ahy_A09g045283, Ahy_A09g046016, Ahy_A08g037789, Ahy_A08g038261, Ahy_A08g040381, Ahy_A08g041201, Ahy_A07g034952, Ahy_A07g035430, Ahy_A07g036226, Ahy_A07g036723, Ahy_A06g029281, Ahy_A05g024022, Ahy_A05g025015, Ahy_A05g025123, Ahy_A04g018178, Ahy_A03g011986, Ahy_A03g014314, Ahy_A03g015947, Ahy_A03g016189, Ahy_A03g016547, Ahy_A03g017017, Ahy_A02g008807, Ahy_A01g000569, Ahy_A01g000723, Ahy_A01g002375
Mixed, incl. SWIB domain, and SMARCC, C-terminal: A0A444WPF2, A0A444WPP4, A0A444WR77, A0A444WV69, A0A444WV91, Ahy_B10g104249, Ahy_B10g106025, Ahy_A10g047191, Ahy_B10g106160, Ahy_B09g095325, Ahy_B09g096052, Ahy_B08g089020, Ahy_B09g100092, Ahy_B08g091096, Ahy_B05g076907, Ahy_B05g078581, Ahy_B05g079524, Ahy_B04g070145, Ahy_B04g070143, Ahy_B04g072159, Ahy_B03g063532, Ahy_B03g068120, Ahy_B02g057297, Ahy_B02g058305, Ahy_B02g058758, Ahy_B01g054279, Ahy_B01g056106, Ahy_A10g047115, Ahy_A10g047225, Ahy_A09g042319, Ahy_A09g046016, Ahy_A08g037789, Ahy_A08g038261, Ahy_A08g040381, Ahy_A08g041201, Ahy_A07g034952, Ahy_A07g035430, Ahy_A07g036226, Ahy_A07g036723, Ahy_A06g029281, Ahy_A05g024022, Ahy_A05g025015, Ahy_A04g018178, Ahy_A03g014314, Ahy_A03g015947, Ahy_A03g016189, Ahy_A03g016547, Ahy_A02g008807, Ahy_A01g000569, Ahy_A01g000723, Ahy_A01g002375
Mixed, incl. SWIB domain, and SMARCC, C-terminal: A0A444WPF2, A0A444WR77, Ahy_B10g106025, Ahy_A10g047191, Ahy_B10g106160, Ahy_B09g095325, Ahy_B09g096052, Ahy_B08g089020, Ahy_B09g100092, Ahy_B08g091096, Ahy_B05g076907, Ahy_B05g078581, Ahy_B05g079524, Ahy_B04g070145, Ahy_B04g070143, Ahy_B04g072159, Ahy_B03g068120, Ahy_B02g057297, Ahy_B02g058305, Ahy_B02g058758, Ahy_B01g054279, Ahy_B01g056106, Ahy_A10g047115, Ahy_A10g047225, Ahy_A09g042319, Ahy_A09g046016, Ahy_A08g037789, Ahy_A08g038261, Ahy_A08g040381, Ahy_A08g041201, Ahy_A07g034952, Ahy_A07g035430, Ahy_A07g036226, Ahy_A07g036723, Ahy_A06g029281, Ahy_A05g024022, Ahy_A05g025015, Ahy_A04g018178, Ahy_A03g014314, Ahy_A03g015947, Ahy_A03g016189, Ahy_A03g016547, Ahy_A02g008807, Ahy_A01g000569, Ahy_A01g000723, Ahy_A01g002375
Mixed, incl. SWIB domain, and SMARCC, C-terminal: A0A444WPF2, A0A444WR77, Ahy_B10g106025, Ahy_A10g047191, Ahy_B09g095325, Ahy_B09g096052, Ahy_B08g089020, Ahy_B09g100092, Ahy_B08g091096, Ahy_B05g076907, Ahy_B05g078581, Ahy_B04g072159, Ahy_B03g068120, Ahy_B02g057297, Ahy_B02g058305, Ahy_B02g058758, Ahy_B01g054279, Ahy_B01g056106, Ahy_A10g047225, Ahy_A09g042319, Ahy_A09g046016, Ahy_A08g037789, Ahy_A08g038261, Ahy_A08g040381, Ahy_A08g041201, Ahy_A07g034952, Ahy_A07g035430, Ahy_A07g036226, Ahy_A07g036723, Ahy_A06g029281, Ahy_A05g024022, Ahy_A05g025015, Ahy_A04g018178, Ahy_A03g014314, Ahy_A03g015947, Ahy_A03g016189, Ahy_A03g016547, Ahy_A02g008807, Ahy_A01g000569, Ahy_A01g000723, Ahy_A01g002375
Mixed, incl. SWI/SNF complex, and Snf2, ATP coupling domain: A0A444WR77, Ahy_A10g047191, Ahy_B09g095325, Ahy_B09g096052, Ahy_B08g089020, Ahy_B09g100092, Ahy_B08g091096, Ahy_B05g076907, Ahy_B05g078581, Ahy_B04g072159, Ahy_B03g068120, Ahy_B02g057297, Ahy_B02g058305, Ahy_B02g058758, Ahy_B01g054279, Ahy_A09g042319, Ahy_A09g046016, Ahy_A08g037789, Ahy_A08g038261, Ahy_A08g040381, Ahy_A08g041201, Ahy_A07g034952, Ahy_A07g035430, Ahy_A07g036226, Ahy_A07g036723, Ahy_A05g024022, Ahy_A05g025015, Ahy_A04g018178, Ahy_A03g014314, Ahy_A03g015947, Ahy_A03g016189, Ahy_A03g016547, Ahy_A02g008807, Ahy_A01g000569, Ahy_A01g000723, Ahy_A01g002375
Mixed, incl. SWI/SNF complex, and Snf2, ATP coupling domain: A0A444WR77, Ahy_A10g047191, Ahy_B09g095325, Ahy_B08g089020, Ahy_B09g100092, Ahy_B08g091096, Ahy_B05g076907, Ahy_B05g078581, Ahy_B03g068120, Ahy_B02g058305, Ahy_B02g058758, Ahy_B01g054279, Ahy_A09g042319, Ahy_A09g046016, Ahy_A08g037789, Ahy_A08g038261, Ahy_A08g040381, Ahy_A08g041201, Ahy_A07g034952, Ahy_A07g035430, Ahy_A07g036226, Ahy_A07g036723, Ahy_A05g024022, Ahy_A05g025015, Ahy_A03g014314, Ahy_A03g015947, Ahy_A03g016189, Ahy_A03g016547, Ahy_A02g008807, Ahy_A01g000569, Ahy_A01g002375
SWI/SNF complex, and Actin: Ahy_A10g047191, Ahy_B09g095325, Ahy_B09g100092, Ahy_B08g091096, Ahy_B05g076907, Ahy_B03g068120, Ahy_B02g058305, Ahy_B02g058758, Ahy_B01g054279, Ahy_A09g046016, Ahy_A08g037789, Ahy_A08g038261, Ahy_A08g040381, Ahy_A08g041201, Ahy_A07g034952, Ahy_A07g035430, Ahy_A07g036226, Ahy_A07g036723, Ahy_A05g024022, Ahy_A03g014314, Ahy_A03g015947, Ahy_A03g016189, Ahy_A03g016547, Ahy_A02g008807, Ahy_A01g000569, Ahy_A01g002375
SWI/SNF complex, and Actin: Ahy_A10g047191, Ahy_B09g095325, Ahy_B09g100092, Ahy_B08g091096, Ahy_B05g076907, Ahy_B02g058305, Ahy_B02g058758, Ahy_B01g054279, Ahy_A09g046016, Ahy_A08g037789, Ahy_A08g038261, Ahy_A08g040381, Ahy_A08g041201, Ahy_A07g034952, Ahy_A07g036723, Ahy_A05g024022, Ahy_A03g014314, Ahy_A03g016189, Ahy_A02g008807, Ahy_A01g000569, Ahy_A01g002375
SWI/SNF complex, and RMTs methylate histone arginines: Ahy_A10g047191, Ahy_B09g095325, Ahy_B09g100092, Ahy_B02g058305, Ahy_A09g046016, Ahy_A08g037789, Ahy_A08g038261, Ahy_A08g040381, Ahy_A08g041201, Ahy_A05g024022, Ahy_A01g000569, Ahy_A01g002375
Mixed, incl. Brahma complex, and SMARCC, C-terminal: Ahy_B09g095325, Ahy_B02g058305, Ahy_A08g037789, Ahy_A05g024022, Ahy_A01g002375
SWI/SNF complex, and Actin: Ahy_A10g047191, Ahy_A09g046016, Ahy_A08g040381, Ahy_A08g041201, Ahy_A01g000569
Brahma complex, and RMTs methylate histone arginines: Ahy_B05g076907, Ahy_B02g058758, Ahy_A07g036723, Ahy_A03g014314, Ahy_A02g008807
Glucan endo-1,3-beta-D-glucosidase activity: Ahy_B09g099864, Ahy_B06g080309, Ahy_B03g067658, Ahy_A06g026829, Ahy_A03g016188, Ahy_A03g016186
Protein indeterminate-domain 1-16, and TRAF-like: Ahy_B10g106418, Ahy_B09g095231, Ahy_B09g098720, Ahy_B09g098857, Ahy_B08g089332, Ahy_B08g090038, Ahy_B08g094007, Ahy_B08g094104, Ahy_B08g094253, Ahy_B07g088357, Ahy_B07g088857, Ahy_B06g080073, Ahy_B06g080071, Ahy_B06g080526, Ahy_B06g081028, Ahy_B06g082307, Ahy_B06g083993, Ahy_B06g085320, Ahy_B03g063069, Ahy_B03g067129, Ahy_B03g068495, Ahy_B02g057574, Ahy_B02g060324, Ahy_B01g051992, Ahy_A10g048313, Ahy_A10g050294, Ahy_A09g046147, Ahy_A08g037472, Ahy_A08g038006, Ahy_A08g038254, Ahy_A08g038748, Ahy_A08g038959, Ahy_A08g039292, Ahy_A08g040340, Ahy_A08g040612, Ahy_A08g040741, Ahy_A08g040921, Ahy_A08g041101, Ahy_A07g031582, Ahy_A07g033757, Ahy_A07g034104, Ahy_A07g034430, Ahy_A06g025873, Ahy_A06g026561, Ahy_A06g027020, Ahy_A06g027025, Ahy_A06g027388, Ahy_A06g027669, Ahy_A06g029062, Ahy_A06g030185, Ahy_A03g015649, Ahy_A03g016855, Ahy_A03g016972, Ahy_A02g005499, Ahy_A02g005481, Ahy_A02g007510, Ahy_A01g000516, Ahy_A01g004531
Protein indeterminate-domain 1-16, and Seven in absentia protein family: Ahy_B09g095231, Ahy_B08g090038, Ahy_B08g094104, Ahy_B07g088357, Ahy_B06g080071, Ahy_B06g082307, Ahy_B06g083993, Ahy_B06g085320, Ahy_B02g057574, Ahy_A09g046147, Ahy_A08g037472, Ahy_A08g038006, Ahy_A08g038748, Ahy_A08g038959, Ahy_A08g039292, Ahy_A08g041101, Ahy_A07g031582, Ahy_A07g033757, Ahy_A07g034104, Ahy_A07g034430, Ahy_A06g025873, Ahy_A06g026561, Ahy_A06g027020, Ahy_A06g027388, Ahy_A06g027669, Ahy_A06g029062, Ahy_A06g030185, Ahy_A03g015649, Ahy_A03g016855, Ahy_A02g005481
Mixed, incl. BTB/POZ and MATH domain-containing protein 1-6, and Seven in absentia protein family: Ahy_B08g090038, Ahy_B08g094104, Ahy_B07g088357, Ahy_B06g080071, Ahy_B06g082307, Ahy_B06g083993, Ahy_B06g085320, Ahy_B02g057574, Ahy_A09g046147, Ahy_A08g037472, Ahy_A08g038006, Ahy_A08g038748, Ahy_A08g039292, Ahy_A08g041101, Ahy_A07g031582, Ahy_A07g034430, Ahy_A06g026561, Ahy_A06g027020, Ahy_A06g027388, Ahy_A06g027669, Ahy_A06g029062, Ahy_A06g030185, Ahy_A03g016855, Ahy_A02g005481
Mixed, incl. BTB/POZ and MATH domain-containing protein 1-6, and Seven in absentia protein family: Ahy_B08g090038, Ahy_B08g094104, Ahy_B06g080071, Ahy_B06g082307, Ahy_B06g083993, Ahy_B06g085320, Ahy_B02g057574, Ahy_A08g037472, Ahy_A08g039292, Ahy_A08g041101, Ahy_A07g031582, Ahy_A07g034430, Ahy_A06g026561, Ahy_A06g027020, Ahy_A06g027669, Ahy_A06g029062, Ahy_A03g016855, Ahy_A02g005481
Mixed, incl. BTB/POZ and MATH domain-containing protein 1-6, and Seven in absentia protein family: Ahy_B08g090038, Ahy_B06g080071, Ahy_B02g057574, Ahy_A08g037472, Ahy_A08g041101, Ahy_A07g031582, Ahy_A07g034430, Ahy_A06g026561, Ahy_A06g027020, Ahy_A06g027669, Ahy_A03g016855, Ahy_A02g005481
Mixed, incl. BTB/POZ domain, and Negative regulation of response to water deprivation: Ahy_B08g090038, Ahy_B06g080071, Ahy_A08g037472, Ahy_A07g034430, Ahy_A06g026561, Ahy_A06g027669
BPM, C-terminal, and Zinc finger, double-stranded RNA binding: Ahy_B08g094104, Ahy_B06g082307, Ahy_B06g083993, Ahy_B06g085320, Ahy_A08g039292, Ahy_A06g029062
Mixed, incl. BTB/POZ domain-containing protein AtSIBP1-like, and Meprin and TRAF homology: Ahy_B10g106418, Ahy_B09g098720, Ahy_B09g098857, Ahy_B08g089332, Ahy_B08g094007, Ahy_B08g094253, Ahy_B07g088857, Ahy_B06g080526, Ahy_B06g081028, Ahy_B03g063069, Ahy_B03g067129, Ahy_B03g068495, Ahy_B02g060324, Ahy_B01g051992, Ahy_A10g048313, Ahy_A10g050294, Ahy_A08g038254, Ahy_A08g040340, Ahy_A08g040612, Ahy_A08g040741, Ahy_A08g040921, Ahy_A06g027025, Ahy_A03g016972, Ahy_A02g005499, Ahy_A01g000516, Ahy_A01g004531
Mixed, incl. BTB/POZ and MATH domain-containing protein 1-6, and BTB/POZ domain-containing protein AtSIBP1-like: Ahy_B07g088857, Ahy_B06g081028, Ahy_B03g063069, Ahy_B03g068495, Ahy_A08g040612, Ahy_A08g040741
Transcription factor TFIIH holo complex, and Transcription initiation from RNA polymerase II promoter: A0A444WS46, A0A444WVF2, Ahy_B10g105887, Ahy_B09g094565, Ahy_B09g094865, Ahy_B09g096548, Ahy_B09g098805, Ahy_B08g089084, Ahy_B08g089808, Ahy_B06g081330, Ahy_B05g078188, Ahy_B05g078291, Ahy_B05g078351, Ahy_B05g079389, Ahy_B04g069127, Ahy_B03g062407, Ahy_B03g063228, Ahy_B03g064047, Ahy_B03g066365, Ahy_B03g068779, Ahy_B02g057315, Ahy_B01g053513, Ahy_B01g054715, Ahy_B01g055539, Ahy_B01g055802, Ahy_B01g056102, Ahy_A10g047361, Ahy_A09g041365, Ahy_A09g044660, Ahy_A09g045113, Ahy_A09g046505, Ahy_A08g037583, Ahy_A08g039138, Ahy_A08g039139, Ahy_A08g040633, Ahy_A08g040701, Ahy_A07g031332, Ahy_A07g032283, Ahy_A07g033358, Ahy_A07g033688, Ahy_A07g034493, Ahy_A06g026804, Ahy_A05g021755, Ahy_A05g021848, Ahy_A05g023316, Ahy_A05g024609, Ahy_A05g025423, Ahy_A04g018803, Ahy_A03g010433, Ahy_A03g010754, Ahy_A03g011588, Ahy_A03g012527, Ahy_A03g012645, Ahy_A03g015966, Ahy_A02g008515, Ahy_A02g009405, Ahy_A02g009918, Ahy_A01g000328, Ahy_A01g000728, Ahy_A01g000886
RNA Polymerase II Promoter Escape: A0A444WS46, A0A444WVF2, Ahy_B10g105887, Ahy_B09g094565, Ahy_B09g094865, Ahy_B09g098805, Ahy_B08g089084, Ahy_B08g089808, Ahy_B06g081330, Ahy_B05g078188, Ahy_B05g078291, Ahy_B05g078351, Ahy_B05g079389, Ahy_B04g069127, Ahy_B03g063228, Ahy_B03g064047, Ahy_B03g066365, Ahy_B03g068779, Ahy_B02g057315, Ahy_B01g053513, Ahy_B01g054715, Ahy_B01g055539, Ahy_B01g056102, Ahy_A10g047361, Ahy_A09g041365, Ahy_A09g044660, Ahy_A09g045113, Ahy_A08g037583, Ahy_A08g039138, Ahy_A08g039139, Ahy_A08g040633, Ahy_A08g040701, Ahy_A07g031332, Ahy_A07g032283, Ahy_A07g033358, Ahy_A07g033688, Ahy_A07g034493, Ahy_A06g026804, Ahy_A05g021755, Ahy_A05g021848, Ahy_A05g023316, Ahy_A05g024609, Ahy_A05g025423, Ahy_A03g010433, Ahy_A03g010754, Ahy_A03g011588, Ahy_A03g012527, Ahy_A03g012645, Ahy_A03g015966, Ahy_A02g008515, Ahy_A02g009405, Ahy_A01g000328, Ahy_A01g000728, Ahy_A01g000886
RNA Polymerase II Promoter Escape: A0A444WS46, A0A444WVF2, Ahy_B09g094565, Ahy_B09g094865, Ahy_B09g098805, Ahy_B08g089084, Ahy_B08g089808, Ahy_B06g081330, Ahy_B05g078188, Ahy_B05g078291, Ahy_B05g078351, Ahy_B05g079389, Ahy_B04g069127, Ahy_B03g064047, Ahy_B03g066365, Ahy_B03g068779, Ahy_B02g057315, Ahy_B01g053513, Ahy_B01g055539, Ahy_B01g056102, Ahy_A10g047361, Ahy_A09g041365, Ahy_A09g044660, Ahy_A09g045113, Ahy_A08g037583, Ahy_A08g039138, Ahy_A08g039139, Ahy_A08g040633, Ahy_A08g040701, Ahy_A07g031332, Ahy_A07g032283, Ahy_A07g033358, Ahy_A07g033688, Ahy_A07g034493, Ahy_A06g026804, Ahy_A05g021755, Ahy_A05g021848, Ahy_A05g024609, Ahy_A05g025423, Ahy_A03g010433, Ahy_A03g010754, Ahy_A03g011588, Ahy_A03g012527, Ahy_A03g012645, Ahy_A03g015966, Ahy_A02g009405, Ahy_A01g000328, Ahy_A01g000728
RNA Polymerase II Promoter Escape: A0A444WS46, A0A444WVF2, Ahy_B09g094565, Ahy_B08g089084, Ahy_B08g089808, Ahy_B06g081330, Ahy_B05g078291, Ahy_B05g078351, Ahy_B04g069127, Ahy_B03g064047, Ahy_B03g066365, Ahy_B01g053513, Ahy_B01g055539, Ahy_B01g056102, Ahy_A10g047361, Ahy_A09g041365, Ahy_A09g045113, Ahy_A08g039138, Ahy_A08g040701, Ahy_A07g031332, Ahy_A07g032283, Ahy_A07g033358, Ahy_A07g033688, Ahy_A07g034493, Ahy_A06g026804, Ahy_A05g021755, Ahy_A05g021848, Ahy_A05g024609, Ahy_A05g025423, Ahy_A03g010433, Ahy_A03g011588, Ahy_A03g012645, Ahy_A03g015966, Ahy_A02g009405, Ahy_A01g000328, Ahy_A01g000728
Mixed, incl. RNA polymerase II, core complex, and RNA polymerase II general transcription initiation factor activity: A0A444WS46, A0A444WVF2, Ahy_B09g094565, Ahy_B08g089084, Ahy_B08g089808, Ahy_B06g081330, Ahy_B05g078351, Ahy_B04g069127, Ahy_B03g066365, Ahy_B01g053513, Ahy_B01g055539, Ahy_B01g056102, Ahy_A09g045113, Ahy_A08g040701, Ahy_A07g031332, Ahy_A07g032283, Ahy_A07g033688, Ahy_A05g021848, Ahy_A05g024609, Ahy_A05g025423, Ahy_A03g010433, Ahy_A03g015966, Ahy_A02g009405, Ahy_A01g000328
Mixed, incl. RNA polymerase II general transcription initiation factor activity, and Transcription factor TFIIA complex: A0A444WS46, A0A444WVF2, Ahy_B09g094565, Ahy_B08g089084, Ahy_B08g089808, Ahy_B04g069127, Ahy_B01g056102, Ahy_A07g033688, Ahy_A05g021848, Ahy_A05g025423, Ahy_A02g009405
Transcription factor TFIIH core complex, and Regulation of mitotic recombination: A0A444WVF2, Ahy_B04g069127, Ahy_A07g033688, Ahy_A05g021848, Ahy_A02g009405
Mixed, incl. RNA polymerase RBP11, and RNA polymerases, subunit N, zinc binding site: Ahy_B05g078351, Ahy_B01g053513, Ahy_B01g055539, Ahy_A09g045113, Ahy_A07g031332, Ahy_A03g015966
